Carbohydrate-active enzymes of one genome, by CAZy family (locus or protein name [GenBank protein]).
Glycoside Hydrolases (GH) in 50 proteins; GlycosylTransferases (GT) in 45 proteins; Polysaccharide Lyases (PL) in 7 proteins; Carbohydrate Esterases (CE) in 11 proteins; Auxiliary Activitys (AA) in 1 proteins; Carbohydrate-Binding Modules (CBM) in 22 proteins

GH1 (3): ABFT42_20390 (BglA) [XNP93699.1]; ABFT42_01970 [XNP94101.1]; ABFT42_03175 [XNP94304.1]
GH3 (1): ABFT42_01060 [XNP93950.1]
GH4 (4): ABFT42_19630 (LicH) [XNP93567.1]; ABFT42_03940 (LplD) [XNP94443.1]; ABFT42_15160 (MelA) [XNP92773.1]; ABFT42_04455 (GlvA) [XNP94540.1]
GH5+CBM3 (1): ABFT42_09865 [XNP95503.1]
GH11 (2): ABFT42_10260 [XNP95572.1]; ABFT42_10195 [XNP95561.1]
GH13 (5): ABFT42_09280 (AmyS) [XNP95411.1]; ABFT42_04270 (TreC) [XNP94504.1]; ABFT42_17445 [XNP93167.1]; ABFT42_01625 [XNP94043.1]; ABFT42_15755 [XNP92862.1]
GH16 (2): ABFT42_09585 (BglS) [XNP95454.1]; ABFT42_09585 (BglS) [XNP95454.1]
GH18 (1): ABFT42_17140 [XNP93112.1]
GH23 (3): ABFT42_06315 [XNP94859.1]; ABFT42_10500 [XNP91938.1]; ABFT42_10500 [XNP91938.1]
GH26 (1): ABFT42_03195 [XNP94308.1]
GH30 (1): ABFT42_09885 [XNP95506.1]
GH32 (2): ABFT42_17375 [XNP93155.1]; ABFT42_19335 (SacA) [XNP93513.1]
GH32+CBM66 (1): ABFT42_13480 [XNP92459.1]
GH42 (2): ABFT42_03915 [XNP94438.1]; ABFT42_17195 [XNP95767.1]
GH43 (3): ABFT42_20020 [XNP93629.1]; ABFT42_20020 [XNP93629.1]; ABFT42_14415 (AbnA) [XNP92635.1]
GH43+CBM6 (1): ABFT42_09890 (XynD) [XNP95507.1]
GH43+CBM91 (1): ABFT42_10215 (XynB) [XNP95565.1]
GH46 (2): ABFT42_06600 (CsN) [XNP94906.1]; ABFT42_06600 (CsN) [XNP94906.1]
GH51 (2): ABFT42_14370 (AbfA) [XNP92626.1]; ABFT42_14260 [XNP92604.1]
GH53 (1): ABFT42_17190 [XNP93122.1]
GH65 (1): ABFT42_17450 [XNP93168.1]
GH68 (1): ABFT42_17370 (SacB) [XNP93154.1]
GH73 (2): ABFT42_18080 [XNP93282.1]; ABFT42_15655 [XNP92843.1]
GH105 (3): ABFT42_03870 (YesR) [XNP94429.1]; ABFT42_03870 (YesR) [XNP94429.1]; ABFT42_15075 [XNP92758.1]
GH126 (2): ABFT42_02460 [XNP94188.1]; ABFT42_02460 [XNP94188.1]
GH171 (1): ABFT42_01055 [XNP93949.1]
GHnc (2): ABFT42_02115 [XNP94126.1]; ABFT42_06975 [XNP95650.1]
GT1 (3): ABFT42_10640 [XNP91963.1]; ABFT42_03115 [XNP94297.1]; ABFT42_06725 [XNP94926.1]
GT2 (16): ABFT42_07360 [XNP95042.1]; ABFT42_19270 (SpsA) [XNP93500.1]; ABFT42_07235 [XNP95021.1]; ABFT42_07090 [XNP94994.1]; ABFT42_19305 [XNP93507.1]; ABFT42_04180 [XNP94487.1]; ABFT42_17290 (EpsE) [XNP93141.1]; ABFT42_17275 [XNP93138.1]; ABFT42_10840 [XNP92000.1]; ABFT42_04020 [XNP94458.1]; ABFT42_04175 [XNP94486.1]; ABFT42_02475 [XNP94191.1]; ABFT42_17930 (TuaG) [XNP93258.1]; ABFT42_17930 (TuaG) [XNP93258.1]; ABFT42_17265 [XNP93136.1]; ABFT42_04635 [XNP94574.1]
GT4 (11): ABFT42_18000 [XNP93270.1]; ABFT42_17295 [XNP93142.1]; ABFT42_17925 (TuaH) [XNP95775.1]; ABFT42_17285 [XNP93140.1]; ABFT42_11285 (BshA) [XNP92082.1]; ABFT42_17950 (TuaC) [XNP93262.1]; ABFT42_17950 (TuaC) [XNP93262.1]; ABFT42_12545 [XNP92312.1]; ABFT42_12545 [XNP92312.1]; ABFT42_18055 [XNP93277.1]; ABFT42_18005 [XNP93271.1]
GT5 (1): ABFT42_15450 (GlgA) [XNP92828.1]
GT8 (2): ABFT42_19560 [XNP93553.1]; ABFT42_19560 [XNP93553.1]
GT26 (2): ABFT42_18065 [XNP93279.1]; ABFT42_18065 [XNP93279.1]
GT28 (4): ABFT42_10985 [XNP92027.1]; ABFT42_10985 [XNP92027.1]; ABFT42_08290 (MurG) [XNP95218.1]; ABFT42_07340 [XNP95039.1]
GT35 (1): ABFT42_15445 (GlgP) [XNP92827.1]
GT51 (5): ABFT42_11215 [XNP92069.1]; ABFT42_19065 [XNP93464.1]; ABFT42_05555 [XNP94720.1]; ABFT42_15870 [XNP92882.1]; ABFT42_15870 [XNP92882.1]
GT119 (3): ABFT42_08100 [XNP95183.1]; ABFT42_08285 (SpovE) [XNP95661.1]; ABFT42_19400 (RodA) [XNP93525.1]
GT122 (1): ABFT42_17280 (EpsG) [XNP93139.1]
GTnc (3): ABFT42_18560 (PseG) [XNP93369.1]; ABFT42_04025 [XNP95618.1]; ABFT42_04015 [XNP94457.1]
PL1 (2): ABFT42_04150 [XNP94482.1]; ABFT42_10135 [XNP95680.1]
PL3 (1): ABFT42_17645 [XNP93204.1]
PL9 (1): ABFT42_18480 [XNP93356.1]
PL11 (2): ABFT42_03900 [XNP94435.1]; ABFT42_03895 [XNP94434.1]
PL26 (1): ABFT42_03920 [XNP94439.1]
CE4 (7): ABFT42_05320 [XNP94679.1]; ABFT42_04350 (PdaA) [XNP94520.1]; ABFT42_09035 [XNP95363.1]; ABFT42_00935 (PdaB) [XNP93943.1]; ABFT42_00935 (PdaB) [XNP93943.1]; ABFT42_06665 [XNP94915.1]; ABFT42_06665 [XNP94915.1]
CE7 (2): ABFT42_01815 (CaH) [XNP94075.1]; ABFT42_01815 (CaH) [XNP94075.1]
CE9 (2): ABFT42_17675 (NagA) [XNP93210.1]; ABFT42_17675 (NagA) [XNP93210.1]
CE12 (3): ABFT42_03880 [XNP94431.1]; ABFT42_03910 [XNP94437.1]; ABFT42_19900 [XNP93613.1]
CE14 (1): ABFT42_11290 (Bshb1) [XNP92083.1]
AA10 (1): ABFT42_10245 [XNP95681.1]
CBM34+GH13 (1): ABFT42_17475 [XNP93173.1]
CBM48+GH13 (1): ABFT42_15465 (GlgB) [XNP92831.1]
CBM50 (8): ABFT42_13910 (SafA) [XNP92537.1]; ABFT42_11565 [XNP92134.1]; ABFT42_07695 [XNP95658.1]; ABFT42_05175 [XNP94651.1]; ABFT42_06840 [XNP94948.1]; ABFT42_14055 [XNP92564.1]; ABFT42_06980 [XNP94974.1]; ABFT42_07045 [XNP94985.1]
CBM50+CBM50 (1): ABFT42_10550 [XNP91946.1]
CBM50+CBM50+CBM50 (1): ABFT42_05195 [XNP94655.1]
CBM50+CBM50+CBM50+CBM50 (1): ABFT42_10635 [XNP91962.1]
CBM50+CBM50+GH18 (3): ABFT42_03110 [XNP94296.1]; ABFT42_00110 [XNP95574.1]; ABFT42_00110 [XNP95574.1]
CBM63 (1): ABFT42_10125 [XNP95550.1]
CBM68+CBM48+GH13 (1): ABFT42_14985 (PulA) [XNP92740.1]

Name of this entry: Bacillus mojavensis C3.